Ubiquinone biosynthesis in Palleronia LCG004

Genome GCF_032931615.1 (Alphaproteobacteria); 4 of 9 orthologous groups present.

- UbiA, 4-hydroxybenzoate polyprenyltransferase (COG0382; EC 2.5.1.39): RVY76_RS13650 (WP_317374720.1, 315 aa), RVY76_RS14010 (WP_317376780.1, 301 aa)
  an all-trans-polyprenyl diphosphate + 4-hydroxybenzoate = a 4-hydroxy-3-(all-trans-polyprenyl)benzoate + diphosphate
- UbiH, 2-polyprenyl-6-methoxyphenol hydroxylase (COG0654; EC 1.14.13.240): RVY76_RS00700 (WP_317375123.1, 406 aa), RVY76_RS06960 (WP_317376657.1, 397 aa), RVY76_RS08880 (WP_317373520.1, 379 aa), RVY76_RS09375 (WP_317373615.1, 390 aa)
  a 2-(all-trans-polyprenyl)phenol + NADPH + O2 + H(+) = a 3-(all-trans-polyprenyl)benzene-1,2-diol + NADP(+) + H2O
- AarF, Probable protein kinase of UbiI (COG0661): RVY76_RS11975 (WP_317374282.1, 438 aa), RVY76_RS14445 (WP_317374913.1, 509 aa)
- UbiG, 2-polyprenyl-6-hydroxyphenol methylase (COG2227; EC 2.1.1.222): RVY76_RS00595 (WP_317375093.1, 233 aa), RVY76_RS13180 (WP_317374584.1, 249 aa), RVY76_RS14220 (WP_317374850.1, 226 aa), RVY76_RS15210 (WP_317377099.1, 200 aa)
  a 3-(all-trans-polyprenyl)benzene-1,2-diol + S-adenosyl-L-methionine = a 2-methoxy-6-(all-trans-polyprenyl)phenol + S-adenosyl-L-homocysteine + H(+)
Not found in this genome: UbiC (COG3161), UbiD (COG0043), UbiX (COG0163), COQ7 (COG2941), COQ4 (COG5031)
